Organism: Solanum tuberosum
Source: MapMan bin assignment (PLAZA 5.0)

Genes assigned to this bin (3):
- LOC102579112 (5'-adenylylsulfate reductase 3, chloroplastic-like)
- LOC102587128 (5'-adenylylsulfate reductase 3, chloroplastic-like)
- LOC102600029 (5'-adenylylsulfate reductase 1, chloroplastic)

MapMan bin: Nutrient uptake > sulfur assimilation > sulfate assimilation > (phospho)adenosine phosphosulfate reductase (APR)
Identifier: 25.2.1.3
Parent bin: Nutrient uptake > sulfur assimilation > sulfate assimilation
